Transport, Inner Membrane in Bellilinea caldifistulae GOMI 1
Subsystem of EMBL GEMs Bellilinea caldifistulae GOMI 1, a genome-scale metabolic model of Bellilinea caldifistulae GOMI 1. It holds 78 reactions and 26 genes.
The model file names no subsystems; reactions are grouped by the subsystem or pathway that their identifiers have in BiGG, VMH, KEGG or MetaCyc, so a group may be only a fragment of its pathway.

- 1,2-Diacyl-sn-glycerol (didodecanoyl, n-C12:0) [periplasm] -> 1,2-Diacyl-sn-glycerol (didodecanoyl, n-C12:0) [cytosol]. 1,2 diacylglycerol transport via flipping (periplasm to cytoplasm, n-C12:0), no gene assigned.
- 1,2-Diacyl-sn-glycerol (ditetradec-7-enoyl, n-C14:1) [periplasm] -> 1,2-Diacyl-sn-glycerol (ditetradec-7-enoyl, n-C14:1) [cytosol]. 1,2 diacylglycerol transport via flipping (periplasm to cytoplasm, n-C14:1), no gene assigned.
- 1,2-Diacyl-sn-glycerol (dioctadecanoyl, n-C18:0) [periplasm] -> 1,2-Diacyl-sn-glycerol (dioctadecanoyl, n-C18:0) [cytosol]. 1,2 diacylglycerol transport via flipping (periplasm to cytoplasm, n-C18:0), no gene assigned.
- 2-tetradecanoyl-sn-glycerol 3-phosphate [periplasm] -> 2-tetradecanoyl-sn-glycerol 3-phosphate [cytosol]. 2-Acyl-sn-glycero-3-phosphatidate (n-C14:0) transporter via facilitated diffusion (periplasm), no gene assigned.
- 2-hexadecanoyl-sn-glycerol 3-phosphate [periplasm] -> 2-hexadecanoyl-sn-glycerol 3-phosphate [cytosol]. 2-Acyl-sn-glycero-3-phosphatidate (n-C16:0) transporter via facilitated diffusion (periplasm), no gene assigned.
- 2-hexadec-9-enoyl-sn-glycerol 3-phosphate [periplasm] -> 2-hexadec-9-enoyl-sn-glycerol 3-phosphate [cytosol]. 2-Acyl-sn-glycero-3-phosphatidate (n-C16:1) transporter via facilitated diffusion (periplasm), no gene assigned.
- 2-octadec-11-enoyl-sn-glycerol 3-phosphate [periplasm] -> 2-octadec-11-enoyl-sn-glycerol 3-phosphate [cytosol]. 2-Acyl-sn-glycero-3-phosphatidate (n-C18:1) transporter via facilitated diffusion (periplasm), no gene assigned.
- 2-Acyl-sn-glycero-3-phosphoethanolamine (n-C12:0) [periplasm] -> 2-Acyl-sn-glycero-3-phosphoethanolamine (n-C12:0) [cytosol]. 2-Acyl-sn-glycero-3-phosphoethanolamine (n-C12:0) transporter via facilitated diffusion (periplasm), no gene assigned.
- 2-Acyl-sn-glycero-3-phosphoethanolamine (n-C14:0) [periplasm] -> 2-Acyl-sn-glycero-3-phosphoethanolamine (n-C14:0) [cytosol]. 2-Acyl-sn-glycero-3-phosphoethanolamine (n-C14:0) transporter via facilitated diffusion (periplasm), no gene assigned.
- 2-Acyl-sn-glycero-3-phosphoethanolamine (n-C14:1) [periplasm] -> 2-Acyl-sn-glycero-3-phosphoethanolamine (n-C14:1) [cytosol]. 2-Acyl-sn-glycero-3-phosphoethanolamine (n-C14:1) transporter via facilitated diffusion (periplasm), no gene assigned.
- 2-Acyl-sn-glycero-3-phosphoethanolamine (n-C16:0) [periplasm] -> 2-Acyl-sn-glycero-3-phosphoethanolamine (n-C16:0) [cytosol]. 2-Acyl-sn-glycero-3-phosphoethanolamine (n-C16:0) transporter via facilitated diffusion (periplasm), no gene assigned.
- 2-Acyl-sn-glycero-3-phosphoethanolamine (n-C16:1) [periplasm] -> 2-Acyl-sn-glycero-3-phosphoethanolamine (n-C16:1) [cytosol]. 2-Acyl-sn-glycero-3-phosphoethanolamine (n-C16:1) transporter via facilitated diffusion (periplasm), no gene assigned.
- 2-Acyl-sn-glycero-3-phosphoethanolamine (n-C18:0) [periplasm] -> 2-Acyl-sn-glycero-3-phosphoethanolamine (n-C18:0) [cytosol]. 2-Acyl-sn-glycero-3-phosphoethanolamine (n-C18:0) transporter via facilitated diffusion (periplasm), no gene assigned.
- 2-Acyl-sn-glycero-3-phosphoethanolamine (n-C18:1) [periplasm] -> 2-Acyl-sn-glycero-3-phosphoethanolamine (n-C18:1) [cytosol]. 2-Acyl-sn-glycero-3-phosphoethanolamine (n-C18:1) transporter via facilitated diffusion (periplasm), no gene assigned.
- 2-Acyl-sn-glycero-3-phosphoglycerol (n-C12:0) [periplasm] -> 2-Acyl-sn-glycero-3-phosphoglycerol (n-C12:0) [cytosol]. 2-Acyl-sn-glycero-3-phosphoglycerol (n-C12:0) transporter via facilitated diffusion (periplasm), no gene assigned.
- 2-Acyl-sn-glycero-3-phosphoglycerol (n-C14:0) [periplasm] -> 2-Acyl-sn-glycero-3-phosphoglycerol (n-C14:0) [cytosol]. 2-Acyl-sn-glycero-3-phosphoglycerol (n-C14:0) transporter via facilitated diffusion (periplasm), no gene assigned.
- 2-Acyl-sn-glycero-3-phosphoglycerol (n-C14:1) [periplasm] -> 2-Acyl-sn-glycero-3-phosphoglycerol (n-C14:1) [cytosol]. 2-Acyl-sn-glycero-3-phosphoglycerol (n-C14:1) transporter via facilitated diffusion (periplasm), no gene assigned.
- 2-Acyl-sn-glycero-3-phosphoglycerol (n-C16:0) [periplasm] -> 2-Acyl-sn-glycero-3-phosphoglycerol (n-C16:0) [cytosol]. 2-Acyl-sn-glycero-3-phosphoglycerol (n-C16:0) transporter via facilitated diffusion (periplasm), no gene assigned.
- 2-Acyl-sn-glycero-3-phosphoglycerol (n-C16:1) [periplasm] -> 2-Acyl-sn-glycero-3-phosphoglycerol (n-C16:1) [cytosol]. 2-Acyl-sn-glycero-3-phosphoglycerol (n-C16:1) transporter via facilitated diffusion (periplasm), no gene assigned.
- 2-Acyl-sn-glycero-3-phosphoglycerol (n-C18:0) [periplasm] -> 2-Acyl-sn-glycero-3-phosphoglycerol (n-C18:0) [cytosol]. 2-Acyl-sn-glycero-3-phosphoglycerol (n-C18:0) transporter via facilitated diffusion (periplasm), no gene assigned.
- 2-Acyl-sn-glycero-3-phosphoglycerol (n-C18:1) [periplasm] -> 2-Acyl-sn-glycero-3-phosphoglycerol (n-C18:1) [cytosol]. 2-Acyl-sn-glycero-3-phosphoglycerol (n-C18:1) transporter via facilitated diffusion (periplasm), no gene assigned.
- H+ [periplasm] + 2-Dehydro-D-gluconate [periplasm] -> H+ [cytosol] + 2-Dehydro-D-gluconate [cytosol]. 2DHGLCNkt tpp, no gene assigned.
- H+ [periplasm] + 3-Methylbutanoic acid [periplasm] -> H+ [cytosol] + 3-Methylbutanoic acid [cytosol]. H+/Isovalerate symport (periplasm), no gene assigned.
- H+ [periplasm] + 4-Hydroxyphenylacetate [periplasm] -> H+ [cytosol] + 4-Hydroxyphenylacetate [cytosol]. 4 hydroxyphenylacetate transport in via proton symport periplasm, encoded by WP_061913317.1.
- Aminoimidazole-riboside [periplasm] <-> Aminoimidazole-riboside [cytosol]. Aminoimidazole riboside facilitated transport periplasm, no gene assigned.
- ATP [cytosol] + H2O [cytosol] + D-Alanyl-D-alanine [periplasm] -> ADP [cytosol] + D-Alanyl-D-alanine [cytosol] + H+ [cytosol] + Phosphate [cytosol]. D-alanyl-D-alanine (DalaDala) transport via ABC system (periplasm), encoded by (WP_061914710.1 and WP_061917408.1 and WP_061917413.1 and WP_082148886.1 and WP_082149119.1) or (WP_061916595.1 and WP_061917405.1 and WP_061917408.1 and WP_061917413.1 and WP_061917414.1).
- Phosphoenolpyruvate [cytosol] + Cellobiose [extracellular space] -> Pyruvate [cytosol] + 6pgg c [cytosol]. Cellobiose transport via PEPPyr PTS, no gene assigned.
- ATP [cytosol] + H2O [cytosol] + Cys-Gly [periplasm] -> ADP [cytosol] + Cys-Gly [cytosol] + H+ [cytosol] + Phosphate [cytosol]. L-Cysteinylglycine (Cys-Gly) transport via ABC system (periplasm), encoded by (WP_061914710.1 and WP_061917408.1 and WP_061917413.1 and WP_082148886.1 and WP_082149119.1) or (WP_061916595.1 and WP_061917405.1 and WP_061917408.1 and WP_061917413.1 and WP_061917414.1).
- Phosphoenolpyruvate [cytosol] + N,N'-diacetylchitobiose [periplasm] -> Diacetylchitobiose-6-phosphate [cytosol] + Pyruvate [cytosol]. Chitobiose transport via PEP:Pyr PTS (periplasm), encoded by WP_061913716.1.
- CO2 [periplasm] <-> CO2 [cytosol]. CO2 transporter via diffusion (periplasm), spontaneous (no gene).
- D-Alanine [periplasm] + H+ [periplasm] -> D-Alanine [cytosol] + H+ [cytosol]. D-alanine transport in via proton symport (periplasm), no gene assigned.
- ATP [cytosol] + CoA [cytosol] + H+ [periplasm] + Isobutyrate [periplasm] -> AMP [cytosol] + H+ [cytosol] + Diphosphate [cytosol] + Isobutyryl-CoA [cytosol]. Fatty-acid--CoA ligase (isobutanoate transport via vectoral Co-A coupling), encoded by WP_061916456.1.
- ATP [cytosol] + CoA [cytosol] + Butyrate (n-C4:0) [periplasm] + H+ [periplasm] -> AMP [cytosol] + Butanoyl-CoA [cytosol] + H+ [cytosol] + Diphosphate [cytosol]. Fatty-acid--CoA ligase (butanoate transport via vectoral Co-A coupling), encoded by WP_061916456.1.
- ATP [cytosol] + CoA [cytosol] + H+ [periplasm] + 3-Methylbutanoic acid [periplasm] -> AMP [cytosol] + H+ [cytosol] + Diphosphate [cytosol] + Isovaleryl-CoA [cytosol]. Fatty-acid--CoA ligase (isovalerate transport via vectoral Co-A coupling), encoded by WP_061916456.1.
- GTP [cytosol] + H2O [cytosol] + Fe2+ [periplasm] -> Fe2+ [cytosol] + GDP [cytosol] + H+ [cytosol] + Phosphate [cytosol]. Iron (II) transport via ABC system (GTP) (periplasm), encoded by WP_061917032.1.
- GTP [cytosol] + H2O [cytosol] + Fe3+ [periplasm] -> Fe3+ [cytosol] + GDP [cytosol] + H+ [cytosol] + Phosphate [cytosol]. Iron (III) transport via ABC system (GTP) (periplasm), encoded by WP_061917032.1.
- D-Glucuronate [periplasm] + H+ [periplasm] <-> D-Glucuronate [cytosol] + H+ [cytosol]. D-glucuronate transport via proton symport, reversible (periplasm), encoded by WP_082149088.1.
- Glycolate [periplasm] + H+ [periplasm] <-> Glycolate [cytosol] + H+ [cytosol]. Glycolate transport via proton symport, reversible (periplasm), encoded by WP_061913098.1.
- H2O [periplasm] <-> H2O [cytosol]. H2O transport via diffusion (periplasm), spontaneous (no gene).
- ATP [cytosol] + H2O [cytosol] + 1,2-didodecanoyl-sn-glycerol 3-phosphate [cytosol] -> ADP [cytosol] + H+ [cytosol] + Phosphate [cytosol] + 1,2-didodecanoyl-sn-glycerol 3-phosphate [periplasm]. Phosphatidate transport via ABC system (n-C12:0, periplasm), encoded by WP_061918313.1 or WP_082149034.1.
- ATP [cytosol] + H2O [cytosol] + 1,2-ditetradecanoyl-sn-glycerol 3-phosphate [cytosol] -> ADP [cytosol] + H+ [cytosol] + Phosphate [cytosol] + 1,2-ditetradecanoyl-sn-glycerol 3-phosphate [periplasm]. Phosphatidate transport via ABC system (n-C14:0, periplasm), encoded by WP_061918313.1 or WP_082149034.1.
- ATP [cytosol] + H2O [cytosol] + 1,2-ditetradec-7-enoyl-sn-glycerol 3-phosphate [cytosol] -> ADP [cytosol] + H+ [cytosol] + Phosphate [cytosol] + 1,2-ditetradec-7-enoyl-sn-glycerol 3-phosphate [periplasm]. Phosphatidate transport via ABC system (n-C14:1, periplasm), encoded by WP_061918313.1 or WP_082149034.1.
- ATP [cytosol] + H2O [cytosol] + 1,2-dihexadecanoyl-sn-glycerol 3-phosphate [cytosol] -> ADP [cytosol] + H+ [cytosol] + Phosphate [cytosol] + 1,2-dihexadecanoyl-sn-glycerol 3-phosphate [periplasm]. Phosphatidate transport via ABC system (n-C16:0, periplasm), encoded by WP_061918313.1 or WP_082149034.1.
- ATP [cytosol] + H2O [cytosol] + 1,2-dihexadec-9-enoyl-sn-glycerol 3-phosphate [cytosol] -> ADP [cytosol] + H+ [cytosol] + Phosphate [cytosol] + 1,2-dihexadec-9-enoyl-sn-glycerol 3-phosphate [periplasm]. Phosphatidate transport via ABC system (n-C16:1, periplasm), encoded by WP_061918313.1 or WP_082149034.1.
- ATP [cytosol] + H2O [cytosol] + 1,2-dioctadecanoyl-sn-glycerol 3-phosphate [cytosol] -> ADP [cytosol] + H+ [cytosol] + Phosphate [cytosol] + 1,2-dioctadecanoyl-sn-glycerol 3-phosphate [periplasm]. Phosphatidate transport via ABC system (n-C18:0, periplasm), encoded by WP_061918313.1 or WP_082149034.1.
- ATP [cytosol] + H2O [cytosol] + 1,2-dioctadec-11-enoyl-sn-glycerol 3-phosphate [cytosol] -> ADP [cytosol] + H+ [cytosol] + Phosphate [cytosol] + 1,2-dioctadec-11-enoyl-sn-glycerol 3-phosphate [periplasm]. Phosphatidate transport via ABC system (n-C18:1, periplasm), encoded by WP_061918313.1 or WP_082149034.1.
- ATP [cytosol] + H2O [cytosol] + Phosphatidylethanolamine (didodecanoyl, n-C12:0) [cytosol] -> ADP [cytosol] + H+ [cytosol] + Phosphate [cytosol] + Phosphatidylethanolamine (didodecanoyl, n-C12:0) [periplasm]. Phosphatidylethanolamine transport via ABC system (n-C12:0, periplasm), encoded by WP_061918311.1 or WP_061918313.1 or WP_082149034.1.
- ATP [cytosol] + H2O [cytosol] + Phosphatidylethanolamine (ditetradecanoyl, n-C14:0) [cytosol] -> ADP [cytosol] + H+ [cytosol] + Phosphate [cytosol] + Phosphatidylethanolamine (ditetradecanoyl, n-C14:0) [periplasm]. Phosphatidylethanolamine transport via ABC system (n-C14:0, periplasm), encoded by WP_061918313.1 or WP_082149034.1.
- ATP [cytosol] + H2O [cytosol] + Phosphatidylethanolamine (ditetradec-7-enoyl, n-C14:1) [cytosol] -> ADP [cytosol] + H+ [cytosol] + Phosphate [cytosol] + Phosphatidylethanolamine (ditetradec-7-enoyl, n-C14:1) [periplasm]. Phosphatidylethanolamine transport via ABC system (n-C14:1, periplasm), encoded by WP_061918313.1 or WP_082149034.1.
- ATP [cytosol] + H2O [cytosol] + Phosphatidylethanolamine (dihexadecanoyl, n-C16:0) [cytosol] -> ADP [cytosol] + H+ [cytosol] + Phosphate [cytosol] + Phosphatidylethanolamine (dihexadecanoyl, n-C16:0) [periplasm]. Phosphatidylethanolamine transport via ABC system (n-C16:0, periplasm), encoded by WP_061918311.1 or WP_061918313.1 or WP_082149034.1.
- ATP [cytosol] + H2O [cytosol] + Phosphatidylethanolamine (dihexadec-9enoyl, n-C16:1) [cytosol] -> ADP [cytosol] + H+ [cytosol] + Phosphate [cytosol] + Phosphatidylethanolamine (dihexadec-9enoyl, n-C16:1) [periplasm]. Phosphatidylethanolamine transport via ABC system (n-C16:1, periplasm), encoded by WP_061918311.1 or WP_061918313.1 or WP_082149034.1.
- ATP [cytosol] + H2O [cytosol] + Phosphatidylethanolamine (dioctadecanoyl, n-C18:0) [cytosol] -> ADP [cytosol] + H+ [cytosol] + Phosphate [cytosol] + Phosphatidylethanolamine (dioctadecanoyl, n-C18:0) [periplasm]. Phosphatidylethanolamine transport via ABC system (n-C18:0, periplasm), encoded by WP_061918311.1 or WP_061918313.1 or WP_082149034.1.
- ATP [cytosol] + H2O [cytosol] + Phosphatidylethanolamine (dioctadec-11-enoyl, n-C18:1) [cytosol] -> ADP [cytosol] + H+ [cytosol] + Phosphate [cytosol] + Phosphatidylethanolamine (dioctadec-11-enoyl, n-C18:1) [periplasm]. Phosphatidylethanolamine transport via ABC system (n-C18:1, periplasm), encoded by WP_061918311.1 or WP_061918313.1 or WP_082149034.1.
- ATP [cytosol] + H2O [cytosol] + Phosphatidylglycerol (didodecanoyl, n-C12:0) [cytosol] -> ADP [cytosol] + H+ [cytosol] + Phosphate [cytosol] + Phosphatidylglycerol (didodecanoyl, n-C12:0) [periplasm]. Phosphatidylglycerol transport via ABC system (n-C12:0, periplasm), encoded by WP_061918313.1 or WP_082149034.1.
- ATP [cytosol] + H2O [cytosol] + Phosphatidylglycerol (ditetradecanoyl, n-C14:0) [cytosol] -> ADP [cytosol] + H+ [cytosol] + Phosphate [cytosol] + Phosphatidylglycerol (ditetradecanoyl, n-C14:0) [periplasm]. Phosphatidylglycerol transport via ABC system (n-C14:0, periplasm), encoded by WP_061918313.1 or WP_082149034.1.
- ATP [cytosol] + H2O [cytosol] + Phosphatidylglycerol (ditetradec-7-enoyl, n-C14:1) [cytosol] -> ADP [cytosol] + H+ [cytosol] + Phosphate [cytosol] + Phosphatidylglycerol (ditetradec-7-enoyl, n-C14:1) [periplasm]. Phosphatidylglycerol transport via ABC system (n-C14:1, periplasm), encoded by WP_061918313.1 or WP_082149034.1.
- ATP [cytosol] + H2O [cytosol] + Phosphatidylglycerol (dihexadecanoyl, n-C16:0) [cytosol] -> ADP [cytosol] + H+ [cytosol] + Phosphate [cytosol] + Phosphatidylglycerol (dihexadecanoyl, n-C16:0) [periplasm]. Phosphatidylglycerol transport via ABC system (n-C16:0, periplasm), encoded by WP_061918313.1 or WP_082149034.1.
- ATP [cytosol] + H2O [cytosol] + Phosphatidylglycerol (dihexadec-9-enoyl, n-C16:1) [cytosol] -> ADP [cytosol] + H+ [cytosol] + Phosphate [cytosol] + Phosphatidylglycerol (dihexadec-9-enoyl, n-C16:1) [periplasm]. Phosphatidylglycerol transport via ABC system (n-C16:1, periplasm), encoded by WP_061918313.1 or WP_082149034.1.
- ATP [cytosol] + H2O [cytosol] + Phosphatidylglycerol (dioctadecanoyl, n-C18:0) [cytosol] -> ADP [cytosol] + H+ [cytosol] + Phosphate [cytosol] + Phosphatidylglycerol (dioctadecanoyl, n-C18:0) [periplasm]. Phosphatidylglycerol transport via ABC system (n-C18:0, periplasm), encoded by WP_061918313.1 or WP_082149034.1.
- ATP [cytosol] + H2O [cytosol] + Phosphatidylglycerol (dioctadec-11-enoyl, n-C18:1) [cytosol] -> ADP [cytosol] + H+ [cytosol] + Phosphate [cytosol] + Phosphatidylglycerol (dioctadec-11-enoyl, n-C18:1) [periplasm]. Phosphatidylglycerol transport via ABC system (n-C18:1, periplasm), encoded by WP_061918313.1 or WP_082149034.1.
- ATP [cytosol] + H2O [cytosol] + Phosphatidylglycerophosphate (didodecanoyl, n-C12:0) [cytosol] -> ADP [cytosol] + H+ [cytosol] + Phosphate [cytosol] + Phosphatidylglycerophosphate (didodecanoyl, n-C12:0) [periplasm]. Phosphatidylglycerophosphate transport via ABC system (n-C12:0, periplasm), encoded by WP_061918311.1 or WP_061918313.1 or WP_082149034.1.
- ATP [cytosol] + H2O [cytosol] + Phosphatidylglycerophosphate (ditetradec-7-enoyl, n-C14:1) [cytosol] -> ADP [cytosol] + H+ [cytosol] + Phosphate [cytosol] + Phosphatidylglycerophosphate (ditetradec-7-enoyl, n-C14:1) [periplasm]. Phosphatidylglycerophosphate transport via ABC system (n-C14:1, periplasm), encoded by WP_061918313.1 or WP_082149034.1.
- ATP [cytosol] + H2O [cytosol] + Phosphatidylglycerophosphate (dihexadec-9-enoyl, n-C16:1) [cytosol] -> ADP [cytosol] + H+ [cytosol] + Phosphate [cytosol] + Phosphatidylglycerophosphate (dihexadec-9-enoyl, n-C16:1) [periplasm]. Phosphatidylglycerophosphate transport via ABC system (n-C16:1, periplasm), encoded by WP_061918311.1 or WP_061918313.1 or WP_082149034.1.
- ATP [cytosol] + H2O [cytosol] + Phosphatidylglycerophosphate (dioctadecanoyl, n-C18:0) [cytosol] -> ADP [cytosol] + H+ [cytosol] + Phosphate [cytosol] + Phosphatidylglycerophosphate (dioctadecanoyl, n-C18:0) [periplasm]. Phosphatidylglycerophosphate transport via ABC system (n-C18:0, periplasm), encoded by WP_061918311.1 or WP_061918313.1 or WP_082149034.1.
- ATP [cytosol] + H2O [cytosol] + Phosphatidylglycerophosphate (dioctadec-11-enoyl, n-C18:1) [cytosol] -> ADP [cytosol] + H+ [cytosol] + Phosphate [cytosol] + Phosphatidylglycerophosphate (dioctadec-11-enoyl, n-C18:1) [periplasm]. Phosphatidylglycerophosphate transport via ABC system (n-C18:1, periplasm), encoded by WP_061918311.1 or WP_061918313.1 or WP_082149034.1.
- 3 Sodium [periplasm] + Phosphate [periplasm] -> 3 Sodium [cytosol] + Phosphate [cytosol]. Phosphate transport in via three Na+ symporter (periplasm), no gene assigned.
- H2O [cytosol] + Diphosphate [cytosol] -> 2 Phosphate [cytosol] + H+ [periplasm]. Inorganic diphosphatase (one proton translocation) (periplasm) (EC 3.6.1.1), encoded by WP_061916923.1.
- ATP [cytosol] + H2O [cytosol] + Putrescine [periplasm] -> ADP [cytosol] + H+ [cytosol] + Phosphate [cytosol] + Putrescine [cytosol]. Putrescine transport via ABC system (periplasm) (EC 3.6.3.31), encoded by WP_061918296.1.
- ATP [cytosol] + H2O [cytosol] + D-Ribose [periplasm] -> ADP [cytosol] + H+ [cytosol] + Phosphate [cytosol] + D-Ribose [cytosol]. D-ribose transport via ABC system (periplasm) (EC 3.6.3.17), encoded by WP_061914926.1.
- ATP [cytosol] + H2O [cytosol] + Salmochelin-S4 [cytosol] -> ADP [cytosol] + H+ [cytosol] + Phosphate [cytosol] + Salmochelin-S4 [periplasm]. Salmochelin S4 transport via ABC system periplasm, encoded by WP_061915700.1.
- ATP [cytosol] + H2O [cytosol] + L-Cysteine [periplasm] -> ADP [cytosol] + L-Cysteine [cytosol] + H+ [cytosol] + Phosphate [cytosol]. L-cysteine uptake via ABC system (periplasm) (EC 3.6.3.21), no gene assigned.
- L-Cysteine [cytosol] -> L-Cysteine [periplasm]. L-cysteine export via facilitated transport, encoded by WP_061918642.1 or WP_061919315.1.
- H+ [periplasm] + D Arabinose [periplasm] -> H+ [cytosol] + D Arabinose [cytosol]. D-arabinose transport via proton symport (periplasm), no gene assigned.
- H+ [periplasm] + D Arabinose [cytosol] -> H+ [cytosol] + D Arabinose [periplasm]. D-arabinose transport via proton antiport (periplasm), encoded by WP_061918680.1.
- Formate [periplasm] + H+ [periplasm] -> Formate [cytosol] + H+ [cytosol]. Formate transport via proton symport (uptake only, periplasm), encoded by WP_082149140.1.
- Formate [cytosol] -> Formate [periplasm]. Formate transport via diffusion (cytoplasm to periplasm), encoded by WP_082149140.1.
- ATP [cytosol] + Reduced glutathione [cytosol] + H2O [cytosol] -> ADP [cytosol] + H+ [cytosol] + Phosphate [cytosol] + Reduced glutathione [periplasm]. Glutathione export via ABC system (cytoplasm to periplasm), encoded by WP_061916625.1.
- ATP [cytosol] + H2O [cytosol] + Reduced glutathione [periplasm] -> ADP [cytosol] + Reduced glutathione [cytosol] + H+ [cytosol] + Phosphate [cytosol]. Reduced glutathione via ABC system (periplasm), no gene assigned.